Polypeptide chain elongation in Lactobacillus delbrueckii subsp. bulgaricus ATCC 11842 = JCM 1002

Class: Protein biosynthesis. Proteins placed by automatic annotation (unreviewed entries).

Other members. Genes: efp2 (Ldb1911, Q1G8K9), efP1 (Ldb1428, Q1G9G8)
